Isopentenyl diphosphate biosynthesis via DXP pathway in Massilia violaceinigra

Class: Isoprenoid biosynthesis. Proteins placed by automatic annotation (unreviewed entries).

Sub-pathway: isopentenyl diphosphate from 1-deoxy-D-xylulose 5-phosphate
Step 1 of 6: 1-deoxy-D-xylulose-5-phosphate reductoisomerase (EC 1.1.1.267). Genes: dxr (CR152_21180, A0A2D2DP31)
  2-C-methyl-D-erythritol 4-phosphate + NADP(+) = 1-deoxy-D-xylulose 5-phosphate + NADPH + H(+) [RHEA:13717]
Step 2 of 6: 2-C-methyl-D-erythritol 4-phosphate cytidylyltransferase (EC 2.7.7.60). Genes: ispD (CR152_17770, A0A2D2DMG2)
  2-C-methyl-D-erythritol 4-phosphate + CTP + H(+) = 4-CDP-2-C-methyl-D-erythritol + diphosphate [RHEA:13429]
Step 3 of 6: 4-(cytidine 5'-diphospho)-2-C-methyl-D-erythritol kinase (EC 2.7.1.148). Genes: ispE (CR152_04625, A0A2D2DFY5)
  4-CDP-2-C-methyl-D-erythritol + ATP = 4-CDP-2-C-methyl-D-erythritol 2-phosphate + ADP + H(+) [RHEA:18437]
Step 4 of 6: 2-C-methyl-D-erythritol 2,4-cyclodiphosphate synthase (EC 4.6.1.12). Genes: ispF (CR152_17775, A0A2D2DMF6)
  4-CDP-2-C-methyl-D-erythritol 2-phosphate = 2-C-methyl-D-erythritol 2,4-cyclic diphosphate + CMP [RHEA:23864]
Step 5 of 6: (E)-4-hydroxy-3-methylbut-2-enyl-diphosphate synthase (flavodoxin) (EC 1.17.7.3). Genes: ispG (CR152_17160, A0A2D2DVD5)
  (2E)-4-hydroxy-3-methylbut-2-enyl diphosphate + oxidized [flavodoxin] + H2O + 2 H(+) = 2-C-methyl-D-erythritol 2,4-cyclic diphosphate + reduced [flavodoxin] [RHEA:43604]
Step 6 of 6: 4-hydroxy-3-methylbut-2-enyl diphosphate reductase (EC 1.17.7.4). Genes: ispH (CR152_14180, A0A2D2DKN4)
  dimethylallyl diphosphate + 2 oxidized [2Fe-2S]-[ferredoxin] + H2O = (2E)-4-hydroxy-3-methylbut-2-enyl diphosphate + 2 reduced [2Fe-2S]-[ferredoxin] + 2 H(+) [RHEA:24825]
  isopentenyl diphosphate + 2 oxidized [2Fe-2S]-[ferredoxin] + H2O = (2E)-4-hydroxy-3-methylbut-2-enyl diphosphate + 2 reduced [2Fe-2S]-[ferredoxin] + 2 H(+) [RHEA:24488]
